L-proline degradation into L-glutamate in Ruegeria arenilitoris

Class: Amino-acid degradation. Proteins placed by automatic annotation (unreviewed entries).

Sub-pathway: L-glutamate from L-proline
Step 2 of 2: L-glutamate gamma-semialdehyde dehydrogenase (EC 1.2.1.88); proline dehydrogenase (EC 1.5.5.2). Genes: putA (RUA8715_03236, A0A238L076)
  L-glutamate 5-semialdehyde + NAD(+) + H2O = L-glutamate + NADH + 2 H(+) [RHEA:30235]
  L-proline + a quinone = (S)-1-pyrroline-5-carboxylate + a quinol + H(+) [RHEA:23784]
